Organism: Allium sativum
Source: MapMan bin assignment (PLAZA 5.0)

Molybdenum cofactor biosynthesis (12):
Asa5G01499, Asa5G04106, Asa2G06640, Asa6G06889, Asa7G02215, Asa2G06639, Asa6G03735, Asa6G06250, Asa8G01855, Asa1G02178, Asa1G02973, Asa7G04473

FMN/FAD biosynthesis (19):
Asa4G06134, Asa8G01609, Asa7G05368, Asa2G02096, Asa4G06155, Asa6G04707, Asa1G02727, Asa8G01608, Asa2G03044, Asa7G01670, Asa7G01578, Asa8G02221, Asa7G07365, Asa7G00826, Asa7G05354, Asa1G01020, Asa8G04776, Asa2G06486, Asa5G04629

Iron-sulfur cluster assembly machinery (66):
Asa0G00738, Asa0G03002, Asa0G04742, Asa1G01187, Asa1G01200, Asa1G01409, Asa1G02685, Asa1G03295, Asa1G03315, Asa1G03466, Asa1G04186, Asa2G01894, Asa2G01907, Asa2G02499, Asa2G03172, Asa2G03173, Asa2G03489, Asa2G04285, Asa2G04397, Asa2G04961, Asa2G05724, Asa2G06968, Asa3G02346, Asa3G03402, Asa3G03601,
Asa3G04875, Asa4G00250, Asa4G00263, Asa4G00446, Asa4G01594, Asa4G03031, Asa4G05113, Asa4G05134, Asa4G05834, Asa4G06353, Asa5G01935, Asa5G01955, Asa5G02731, Asa6G00091, Asa6G00103, Asa6G01270, Asa6G01273, Asa6G01466, Asa6G01983, Asa6G03892, Asa6G04665, Asa6G04699, Asa6G06385, Asa6G06734, Asa6G06795,
Asa7G00094, Asa7G00507, Asa7G01413, Asa7G01822, Asa7G02157, Asa7G02542, Asa7G04429, Asa7G06225, Asa7G06287, Asa7G06393, Asa8G00825, Asa8G03346, Asa8G04915, Asa8G05064, Asa8G05569, Asa8G06209

Tetrapyrrol biosynthesis (51):
Asa0G05622, Asa0G04162, Asa7G04474, Asa5G00320, Asa6G00152, Asa1G01827, Asa4G04465, Asa0G04014, Asa5G03487, Asa6G04171, Asa2G00614, Asa6G06569, Asa6G04214, Asa2G05930, Asa3G00016, Asa6G06384, Asa5G01384, Asa6G00835, Asa4G05774, Asa5G03502, Asa5G04427, Asa6G06925, Asa0G01434, Asa3G01590, Asa5G00947,
Asa4G00447, Asa8G04733, Asa6G05589, Asa7G06248, Asa3G01597, Asa6G04954, Asa0G01873, Asa8G03553, Asa6G03873, Asa8G00529, Asa8G05065, Asa7G05702, Asa7G00965, Asa4G00901, Asa2G02052, Asa6G04338, Asa4G05920, Asa2G06819, Asa8G00522, Asa5G00399, Asa4G04426, Asa6G02806, Asa5G03017, Asa6G05869, Asa0G04163,
Asa5G01166

Chlorophyll (35):
Asa3G05001, Asa2G04903, Asa6G00741, Asa0G05796, Asa8G00519, Asa2G06502, Asa7G00596, Asa6G05988, Asa0G04745, Asa5G04393, Asa3G00253, Asa4G04506, Asa0G05814, Asa3G00628, Asa4G00996, Asa7G06088, Asa2G06484, Asa8G03544, Asa5G02557, Asa1G03319, Asa4G05866, Asa8G04831, Asa8G01022, Asa8G03542, Asa3G03709,
Asa0G00922, Asa3G02060, Asa5G03449, Asa4G02643, Asa3G00265, Asa8G03537, Asa0G05815, Asa0G04236, Asa2G04904, Asa5G04388

Phylloquinone biosynthesis (16):
Asa2G04826, Asa2G07206, Asa2G06976, Asa3G00983, Asa5G00145, Asa2G05476, Asa3G02503, Asa8G02814, Asa2G06694, Asa2G00651, Asa6G05286, Asa5G04058, Asa5G01671, Asa0G01054, Asa2G04601, Asa3G00737

Lipoic acid biosynthesis (7):
Asa7G03705, Asa4G04809, Asa0G04328, Asa7G01527, Asa8G02472, Asa8G02471, Asa0G01711

Thiamine pyrophosphate biosynthesis (10):
Asa1G00016, Asa1G00017, Asa1G04658, Asa2G03535, Asa4G02148, Asa4G04353, Asa4G05590, Asa5G00573, Asa5G02407, Asa6G06308

S-adenosyl methionine (SAM) cycle (14):
Asa0G05141, Asa1G00219, Asa1G01015, Asa1G02663, Asa2G07251, Asa4G00036, Asa4G01112, Asa4G02024, Asa4G02467, Asa4G02932, Asa5G04211, Asa5G06097, Asa7G05997, Asa7G06394

A biosynthesis (24):
Asa3G01503, Asa4G03310, Asa2G07400, Asa0G01263, Asa3G02578, Asa8G05555, Asa1G01926, Asa2G07408, Asa6G07194, Asa4G06482, Asa5G01477, Asa5G02099, Asa3G01501, Asa3G03651, Asa4G03309, Asa7G04884, Asa2G01901, Asa7G06047, Asa3G01289, Asa5G01634, Asa2G03832, Asa3G03649, Asa0G04309, Asa7G06045

Tetrahydrofolate (31):
Asa8G02685, Asa4G03567, Asa4G01566, Asa6G00485, Asa8G05752, Asa2G01685, Asa6G05125, Asa3G03594, Asa8G05751, Asa5G00269, Asa7G05852, Asa0G00735, Asa2G03780, Asa7G03829, Asa6G06372, Asa8G02684, Asa8G02133, Asa8G05665, Asa8G04685, Asa6G05817, Asa2G00127, Asa8G04631, Asa2G04860, Asa3G02439, Asa6G06351,
Asa6G00130, Asa0G00897, Asa8G03225, Asa6G01699, Asa8G02132, Asa6G05124

Biotin biosynthesis (6):
Asa1G00653, Asa2G03833, Asa4G02453, Asa6G05700, Asa7G04551, Asa7G04885

Pyridoxalphosphate biosynthesis (6):
Asa0G03848, Asa2G03007, Asa2G03009, Asa4G05614, Asa7G02896, Asa8G05737

Prenylquinone biosynthesis (22):
Asa8G01709 Asa4G04691 Asa5G05075 Asa2G00570 Asa8G04939 Asa0G02624 Asa7G04039 Asa4G04017 Asa3G01934 Asa2G00377 Asa8G00077 Asa2G02691 Asa1G02034 Asa6G05882 Asa4G01893 Asa8G04789 Asa7G01021 Asa6G02868 Asa3G00912 Asa2G04216 Asa8G04972 Asa7G04038

NAD/NADP biosynthesis (27):
Asa0G02130 Asa1G02751 Asa1G03282 Asa2G03138 Asa2G04166 Asa4G00062 Asa4G01493 Asa4G04500 Asa4G04583 Asa4G04594 Asa5G00712 Asa5G00762 Asa5G03773 Asa5G04636 Asa5G04637 Asa6G01969 Asa6G02408 Asa6G03824 Asa6G03906 Asa6G04487 Asa6G06385 Asa7G04535 Asa7G05033 Asa7G06146 Asa8G05591
Asa8G06165 Asa8G06191

MapMan bin: Coenzyme metabolism
Identifier: 7
Child terms with annotated genes: Coenzyme metabolism > molybdenum cofactor biosynthesis (12); Coenzyme metabolism > FMN/FAD biosynthesis (19); Coenzyme metabolism > iron-sulfur cluster assembly machinery (66); Coenzyme metabolism > tetrapyrrol biosynthesis (51); Coenzyme metabolism > chlorophyll metabolism (35); Coenzyme metabolism > phylloquinone biosynthesis (16); Coenzyme metabolism > lipoic acid biosynthesis (7); Coenzyme metabolism > thiamine pyrophosphate biosynthesis (10); Coenzyme metabolism > S-adenosyl methionine (SAM) cycle (14); Coenzyme metabolism > coenzyme A biosynthesis (24); Coenzyme metabolism > tetrahydrofolate metabolism (31); Coenzyme metabolism > biotin biosynthesis (6); Coenzyme metabolism > pyridoxalphosphate biosynthesis (6); Coenzyme metabolism > prenylquinone biosynthesis (22); Coenzyme metabolism > NAD/NADP biosynthesis (27)
